Pathway: Phosphonate and phosphinate metabolism - Daphnia magna (water flea)
KEGG pathway dmk00440
Organism: Daphnia magna (water flea) (Eukaryotes > Animals > other Arthropods > Crustaceans)
The steps and any description are KEGG's general ones. This genome's genes are matched to them by orthology.
Class: Metabolism > Metabolism of other amino acids

Natural products containing carbon-phosphorous bonds, so-called C-P compounds, are derivatives of phosphonate and phosphinate with substitution of alkyl group for hydrogen of phosphorus-hydrogen bonds. C-P compounds have been found in many organisms, but only protists and bacteria, mostly Actinobacteria, have biosynthetic capacity. A common reaction in the biosynthetic pathway is C-P bond forming reaction from phosphoenolpyruvate (PEP) to phosphonopyruvate (PnPy) catalyzed by PEP phosphomutase. 2-Aminoethylphosphonate (AEP) is the most abundant C-P compound in the natural world. AEP derivatives include phosphonoprotein, phosphonoglycan, and phosphonolipid. Other known C-P compounds are bioactive substances used in medicine (antibiotics) and agriculture (herbicide) such as fosfomycin, FR-33289, rhizocticin, and bialaphos.

## Reactions
  2-Aminoethylphosphonate => CMP-2-aminoethylphosphonate. CTP + 2-Aminoethylphosphonate <=> Diphosphate + CMP-2-aminoethylphosphonate (R04247, EC 2.7.7.14). Catalysed by ethanolamine-phosphate cytidylyltransferase: Pect (123471441).
  CMP-2-aminoethylphosphonate => Diacylglyceryl-2-aminoethylphosphonate. CMP-2-aminoethylphosphonate + 1,2-Diacyl-sn-glycerol <=> CMP + Diacylglyceryl-2-aminoethylphosphonate (R04920, EC 2.7.8.1). Catalysed by ethanolaminephosphotransferase: 116929586; choline/ethanolamine phosphotransferase: bbc (116919957).
  CMP-N-trimethyl-2-aminoethylphosphonate => Diacylglyceryl-N-trimethyl-2-aminoethylphosphonate. CMP-N-trimethyl-2-aminoethylphosphonate + 1,2-Diacyl-sn-glycerol <=> CMP + Diacylglyceryl-N-trimethyl-2-aminoethylphosphonate (R04922, EC 2.7.8.2). Catalysed by choline/ethanolamine phosphotransferase: bbc.

## Other genes on the map
  116923298: choline-phosphate cytidylyltransferase
  116923757: choline-phosphate cytidylyltransferase
